MapMan bin: Multi-process regulation > circadian clock system > morning element regulation > activation factor (TCP20)
Species: Beta vulgaris subsp. vulgaris
Database: MapMan bin assignment (MapMan store resource 534)
Identifier: 27.1.5.2
Parent bin: Multi-process regulation > circadian clock system > morning element regulation

Genes assigned to this bin (2):
- bv5_124720_syoe
- bv6_131110_ptmy
